EMBL GEMs Phocea massiliensis Marseille P2769: Amino acids and related molecules
Organism: Phocea massiliensis Marseille P2769
8 reactions and 4 genes.
The model file names no subsystems; reactions are grouped by the subsystem or pathway that their identifiers have in BiGG, VMH, KEGG or MetaCyc, so a group may be only a fragment of its pathway.

- N2-Acetyl-L-ornithine + H2O → Acetate + L Ornithine in the cytosol. Acetylornithine deacetylase (EC 3.5.1.14, 3.5.1.16), encoded by WP_071428059.1.
- H2O + N6 Acetyl LL 2 6 diaminopimelate ⇌ LL-2,6-Diaminoheptanedioate + Acetate in the cytosol. N6 acetyl LL 2 6 diaminoheptanedioate amidohydrolase, encoded by WP_071427384.1.
- N2-Acetyl-L-ornithine + L-Glutamate ⇌ N-Acetyl-L-glutamate + L Ornithine in the cytosol. Ornithine transacetylase (EC 2.3.1.35), no gene assigned.
- Acetyl-CoA + H2O + 2,3,4,5-Tetrahydrodipicolinate → Coenzyme A + N Acetyl L 2 amino 6 oxopimelate in the cytosol. Tetrahydrodipicolinate acetyltransferase (EC 2.3.1.-, 2.3.1.89), encoded by WP_054332148.1.
- L-Glutamate + N Acetyl L 2 amino 6 oxopimelate → 2-Oxoglutarate + N6 Acetyl LL 2 6 diaminopimelate in the cytosol. Acetyl L L diaminopimelate aminotransferase, no gene assigned.
- D-Alanyl-D-alanine + H2O → 2 D-Alanine in the extracellular space. D alanyl aminopeptidase (EC 3.4.13.22), encoded by WP_083386312.1.
- H2O + S-Ribosyl-L-homocysteine → L-Homocysteine + D-Ribose in the cytosol. 5 deoxyribos 5 ylhomocysteinase (EC 4.4.1.21), no gene assigned.
- O-Succinyl-L-homoserine + Methanethiol → H+ + L-Methionine + Succinate in the cytosol. O succinylhomoserine lyase  methanethiol (EC 4.2.99.9), no gene assigned.

Genes: WP_071428059.1, WP_071427384.1, WP_054332148.1, WP_083386312.1